Pathway: Riboflavin metabolism - Helicobacter felistomachi
KEGG pathway hfi00740
Organism: Helicobacter felistomachi (Prokaryotes > Bacteria > Campylobacterota > Helicobacter)
Projected from a reference pathway through KEGG orthologs, so not all of it need apply to this organism.
Only part of this genome's gene assignments is listed here.
Class: Metabolism > Metabolism of cofactors and vitamins

Riboflavin biosynthesis, plants and bacteria, GTP => riboflavin/FMN/FAD (module M00125, partly present):
(1) GTP => 2,5-Diamino-6-(5-phospho-D-ribosylamino)pyrimidin-4(3H)-one. GTP + 4 H2O <=> Formate + 2,5-Diamino-6-(5-phospho-D-ribosylamino)pyrimidin-4(3H)-one + 2 Orthophosphate (R00425, EC 3.5.4.25). Catalysed by GTP cyclohydrolase II: ribA (NHP21005_15750); 3,4-dihydroxy 2-butanone 4-phosphate synthase / GTP cyclohydrolase II: ribB (NHP21005_17610).
(2) 2,5-Diamino-6-(5-phospho-D-ribosylamino)pyrimidin-4(3H)-one => 5-Amino-6-(5'-phosphoribosylamino)uracil. 2,5-Diamino-6-(5-phospho-D-ribosylamino)pyrimidin-4(3H)-one + H2O <=> 5-Amino-6-(5'-phosphoribosylamino)uracil + Ammonia (R03459, EC 3.5.4.26). Catalysed by diaminohydroxyphosphoribosylaminopyrimidine deaminase / 5-amino-6-(5-phosphoribosylamino)uracil reductase: ribG (NHP21005_14820).
(3) 5-Amino-6-(5'-phosphoribosylamino)uracil => 5-Amino-6-(5'-phospho-D-ribitylamino)uracil. 5-Amino-6-(5'-phospho-D-ribitylamino)uracil + NADP+ <=> 5-Amino-6-(5'-phosphoribosylamino)uracil + NADPH + H+ (R03458, EC 1.1.1.193). Catalysed by diaminohydroxyphosphoribosylaminopyrimidine deaminase / 5-amino-6-(5-phosphoribosylamino)uracil reductase: ribG.
(4) 5-Amino-6-(5'-phospho-D-ribitylamino)uracil => 5-Amino-6-(1-D-ribitylamino)uracil. Reaction R07280.
(5) New starting compound: D-Ribulose 5-phosphate => L-3,4-Dihydroxybutan-2-one 4-phosphate. D-Ribulose 5-phosphate <=> L-3,4-Dihydroxybutan-2-one 4-phosphate + Formate (R07281, EC 4.1.99.12). Catalysed by 3,4-dihydroxy 2-butanone 4-phosphate synthase / GTP cyclohydrolase II: ribB.
(6) 5-Amino-6-(1-D-ribitylamino)uracil + L-3,4-Dihydroxybutan-2-one 4-phosphate => 6,7-Dimethyl-8-(D-ribityl)lumazine. 5-Amino-6-(1-D-ribitylamino)uracil + L-3,4-Dihydroxybutan-2-one 4-phosphate <=> 6,7-Dimethyl-8-(D-ribityl)lumazine + 2 H2O + Orthophosphate (R04457, EC 2.5.1.78). Catalysed by 6,7-dimethyl-8-ribityllumazine synthase: ribH (NHP21005_01490).
(7) 6,7-Dimethyl-8-(D-ribityl)lumazine => Riboflavin. 2 6,7-Dimethyl-8-(D-ribityl)lumazine <=> Riboflavin + 5-Amino-6-(1-D-ribitylamino)uracil (R00066, EC 2.5.1.9). Catalysed by riboflavin synthase: ribC (NHP21005_07090).
(8) Riboflavin => FMN. Reaction R00549.
(9) FMN => FAD. Reaction R00161.

Further reactions:
  Dimethylallyl phosphate + Reduced FMN => Prenylated FMNH2. Dimethylallyl phosphate + Reduced FMN <=> Prenylated FMNH2 + Orthophosphate (R11225, EC 2.5.1.129). Catalysed by flavin prenyltransferase: paaD (NHP21005_13390).
